Gut microbiome atlas model msp_1419: Fatty acid biosynthesis
Organism: unclassified Sutterella (metagenomic species pangenome msp_1419)
34 reactions.
The model file names no subsystems; reactions are grouped by the subsystem or pathway that their identifiers have in BiGG, VMH, KEGG or MetaCyc, so a group may be only a fragment of its pathway.

- ATP + Acetyl-CoA + H2CO3 ⇌ ADP + Phosphate + H+ + Malonyl-CoA in the cytosol. Acetyl-CoA:carbon-dioxide ligase (ADP-forming) (EC 6.4.1.2), no gene assigned.
- Malonyl-CoA + ACP ⇌ CoA + Malonyl-acyl-carrierprotein- in the cytosol. malonyl-ACP:[acyl-carrier-protein] transferase (EC 2.3.1.0, 2.3.1.39, 2.3.1.85, 2.3.1.86), no gene assigned.
- ATP + CoA + H+ + Palmitate → PPi + AMP + Palmitoyl-CoA in the cytosol. Palmitate:CoA ligase (AMP-forming) (EC 6.2.1.3), no gene assigned.
- (R)-3-Hydroxybutanoyl-[acyl-carrier protein] ⇌ H2O + But-2-enoyl-[acyl-carrier protein] in the cytosol. (3R)-3-Hydroxybutanoyl-[acyl-carrier-protein] hydro-lyase (EC 4.2.1.58), no gene assigned.
- NADH + H+ + But-2-enoyl-[acyl-carrier protein] → NAD + Butyryl-ACP in the cytosol. Butyryl-[acyl-carrier protein]:malonyl-CoA (EC 1.3.1.9, 2.3.1.86), no gene assigned.
- NADPH + H+ + But-2-enoyl-[acyl-carrier protein] → NADP + Butyryl-ACP in the cytosol. Butyryl-[acyl-carrier protein]:malonyl-CoA (EC 1.3.1.10), no gene assigned.
- NADPH + H+ + 3-oxohexadecanoyl-acp → NADP + R-3-hydroxypalmitoyl-acyl-carrierprotein- in the cytosol. (3R)-3-Hydroxypalmitoyl-[acyl-carrier-protein]:NADP+ oxidoreductase (EC 1.1.1.100, 2.3.1.85, 2.3.1.86), no gene assigned.
- R-3-hydroxypalmitoyl-acyl-carrierprotein- ⇌ H2O + (2E)-Hexadecenoyl-[acp] in the cytosol. (3R)-3-Hydroxypalmitoyl-[acyl-carrier-protein] hydro-lyase (EC 2.3.1.85, 2.3.1.86, 4.2.1.61), no gene assigned.
- NADH + H+ + (2E)-Hexadecenoyl-[acp] → NAD + hexadecanoyl-acp in the cytosol. Hexadecanoyl-[acyl-carrier protein]:malonyl-CoA (EC 1.3.1.9, 2.3.1.86), no gene assigned.
- NADPH + H+ + (2E)-Hexadecenoyl-[acp] → NADP + hexadecanoyl-acp in the cytosol. Hexadecanoyl-[acyl-carrier protein:malonyl-CoA (EC 1.3.1.10, 2.3.1.85), no gene assigned.
- NADPH + H+ + 3-Oxohexanoyl-[acp] → NADP + D-3-Hydroxyhexanoyl-[acp] in the cytosol. (3R)-3-Hydroxyhexanoyl-[acyl-carrier-protein]:NADP+ oxidoreductase (EC 1.1.1.100, 2.3.1.85, 2.3.1.86), no gene assigned.
- D-3-Hydroxyhexanoyl-[acp] ⇌ H2O + (2E)-Hexenoyl-[acp] in the cytosol. (3R)-3-Hydroxybutanoyl-[acyl-carrier-protein] hydro-lyase (EC 2.3.1.85, 2.3.1.86, 4.2.1.58), no gene assigned.
- NADH + H+ + (2E)-Hexenoyl-[acp] → NAD + Hexanoyl-ACP in the cytosol. Hexanoyl-[acyl-carrier protein]:malonyl-CoA (EC 1.3.1.9, 2.3.1.86), no gene assigned.
- NADPH + H+ + (2E)-Hexenoyl-[acp] → NADP + Hexanoyl-ACP in the cytosol. Hexanoyl-[acyl-carrier protein]:oxoacyl- and enoyl-reducing and (EC 1.3.1.10, 2.3.1.85), no gene assigned.
- NADPH + H+ + 3-oxodecanoyl-acp → NADP + (R)-3-Hydroxydecanoyl-[acyl-carrier protein] in the cytosol. (3R)-3-Hydroxydecanoyl-[acyl-carrier-protein]:NADP+ oxidoreductase (EC 1.1.1.100, 2.3.1.85, 2.3.1.86), no gene assigned.
- (R)-3-Hydroxydecanoyl-[acyl-carrier protein] ⇌ H2O + (2E)-Decenoyl-[acp] in the cytosol. (3R)-3-Hydroxybutanoyl-[acyl-carrier-protein] hydro-lyase (EC 2.3.1.85, 2.3.1.86, 4.2.1.58, 4.2.1.60, 4.2.1.61), no gene assigned.
- NADH + H+ + (2E)-Decenoyl-[acp] → NAD + Decanoyl-ACP in the cytosol. Decanoyl-[acyl-carrier protein]:malonyl-CoA (EC 1.3.1.9, 2.3.1.86), no gene assigned.
- NADPH + H+ + (2E)-Decenoyl-[acp] → NADP + Decanoyl-ACP in the cytosol. Decanoyl-[acyl-carrier protein]:malonyl-CoA (EC 1.3.1.10, 2.3.1.85), no gene assigned.
- NADP + (R)-3-Hydroxybutanoyl-[acyl-carrier protein] ⇌ NADPH + H+ + Acetoacetyl-ACP in the cytosol. (3R)-3-Hydroxybutanoyl-[acyl-carrier protein]:NADP+ oxidoreductase (EC 1.1.1.100, 2.3.1.85, 2.3.1.86), no gene assigned.
- NADPH + H+ + 3-oxododecanoyl-acp → NADP + D-3-Hydroxydodecanoyl-[acp] in the cytosol. (3R)-3-Hydroxydodecanoyl-[acyl-carrier-protein]:NADP+ oxidoreductase (EC 1.1.1.100, 2.3.1.85, 2.3.1.86), no gene assigned.
- D-3-Hydroxydodecanoyl-[acp] ⇌ H2O + (2E)-Dodecenoyl-[acp] in the cytosol. (3R)-3-Hydroxybutanoyl-[acyl-carrier-protein] hydro-lyase (EC 2.3.1.85, 2.3.1.86, 4.2.1.58, 4.2.1.60, 4.2.1.61), no gene assigned.
- NADH + H+ + (2E)-Dodecenoyl-[acp] → NAD + Dodecanoyl-ACP in the cytosol. Dodecanoyl-[acyl-carrier protein]:malonyl-CoA (EC 1.3.1.9, 2.3.1.86), no gene assigned.
- NADPH + H+ + (2E)-Dodecenoyl-[acp] → NADP + Dodecanoyl-ACP in the cytosol. Dodecanoyl-[acyl-carrier protein]: malonyl-CoA (EC 1.3.1.10, 2.3.1.85), no gene assigned.
- NADPH + H+ + 3-oxooctanoyl-acp → NADP + (R)-3-Hydroxyoctanoyl-[acyl-carrier protein] in the cytosol. (3R)-3-Hydroxyoctanoyl-[acyl-carrier-protein]:NADP+ oxidoreductase (EC 1.1.1.100, 2.3.1.85, 2.3.1.86), no gene assigned.
- (R)-3-Hydroxyoctanoyl-[acyl-carrier protein] ⇌ H2O + (2E)-Octenoyl-[acp] in the cytosol. (3R)-3-Hydroxybutanoyl-[acyl-carrier-protein] hydro-lyase (EC 2.3.1.85, 2.3.1.86, 4.2.1.58, 4.2.1.59, 4.2.1.61), no gene assigned.
- NADH + H+ + (2E)-Octenoyl-[acp] → NAD + Octanoyl-ACP in the cytosol. Octanoyl-[acyl-carrier protein]:malonyl-CoA (EC 1.3.1.9, 2.3.1.86), no gene assigned.
- NADPH + H+ + (2E)-Octenoyl-[acp] → NADP + Octanoyl-ACP in the cytosol. Octanoyl-[acyl-carrier protein]:malonyl-CoA (EC 1.3.1.10, 2.3.1.85), no gene assigned.
- NADPH + H+ + 3-oxotetradecanoyl-acp → NADP + HMA in the cytosol. (3R)-3-Hydroxytetradecanoyl-[acyl-carrier-protein]:NADP+ (EC 1.1.1.100, 2.3.1.85, 2.3.1.86), no gene assigned.
- HMA ⇌ H2O + (2E)-Tetradecenoyl-[acp] in the cytosol. (3R)-3-Hydroxypalmitoyl-[acyl-carrier-protein] hydro-lyase (EC 2.3.1.85, 2.3.1.86, 4.2.1.61), no gene assigned.
- NADH + H+ + (2E)-Tetradecenoyl-[acp] → NAD + Myristoyl-ACP in the cytosol. Tetradecanoyl-[acyl-carrier protein]:malonyl-CoA (EC 1.3.1.9, 2.3.1.86), no gene assigned.
- NADPH + H+ + (2E)-Tetradecenoyl-[acp] → NADP + Myristoyl-ACP in the cytosol. Tetradecanoyl-[acyl-carrier protein]:malonyl-CoA (EC 1.3.1.10, 2.3.1.85), no gene assigned.
- NADPH + H+ + 3-Oxostearoyl-[acp] → NADP + 3-Hydroxystearoyl-[acp] in the cytosol. 3oxoacyl-acp reductase (c18:0) (EC 1.1.1.100), no gene assigned.
- H2O + (2E)-Octadecenoyl-[acp] → 3-Hydroxystearoyl-[acp] in the cytosol. 3hydroxyacyl-acp dehydratase (c18:0) (EC 4.2.1.-), no gene assigned.
- NADH + H+ + (2E)-Octadecenoyl-[acp] → NAD + Stearoyl-[acyl-carrier protein] in the cytosol. rxn07579 (EC 1.3.1.-), no gene assigned.